Nitrate reduction (assimilation) in Pandoraea communis

Class: Nitrogen metabolism. Proteins placed by automatic annotation (unreviewed entries).

Other members. Genes: PCO31111_01458 (A0A5E4TNH6)
